Organism: Actinidia chinensis
Source: MapMan bin assignment (PLAZA 5.0)

Genes assigned to this bin (3):
- Actinidia00195
- Actinidia37080
- Actinidia24216

MapMan bin: Photosynthesis > photophosphorylation > linear electron flow > ferredoxin electron carrier activities > NADP-reduction-targeted ferredoxin (Fd)
Identifier: 1.1.5.1.1
Parent bin: Photosynthesis > photophosphorylation > linear electron flow > ferredoxin electron carrier activities
